Regulon: Csa11g005050 targets
Species: Camelina sativa
Database: PlantRegMap
Method: promoter motif matches that lie in conserved elements or pass the FunTFBS conservation filter

Targets with a functional binding site (FunTFBS) (473):
Csa10g029660, Csa16g043160, Csa14g061870, Csa09g022870, Csa13g010700, Csa17g024410, Csa01g039770, Csa14g055650, Csa05g014640, Csa11g033640, Csa08g062380, Csa11g017940, Csa01g030480, Csa19g028960, Csa01g017610, Csa19g054960, Csa02g049260, Csa06g039940, Csa02g037680, Csa07g053410, Csa15g015500, Csa11g102610, Csa15g010680, Csa01g010390, Csa06g006010,
Csa12g053150, Csa17g010880, Csa01g015240, Csa17g030840, Csa02g032140, Csa09g079670, Csa09g084680, Csa09g048600, Csa20g070150, Csa12g047030, Csa06g043940, Csa01g017820, Csa14g064400, Csa10g008580, Csa20g010310, Csa18g037290, Csa12g017430, Csa16g045350, Csa08g049790, Csa12g026580, Csa19g021760, Csa04g009520, Csa18g020810, Csa20g042750, Csa02g049340,
Csa09g093670, Csa18g038480, Csa09g061110, Csa19g058610, Csa09g058540, Csa05g002900, Csa14g018070, Csa02g073520, Csa20g005910, Csa10g029650, Csa11g021250, Csa04g050440, Csa10g012670, Csa14g023900, Csa15g082730, Csa15g031000, Csa11g081800, Csa15g009750, Csa14g054310, Csa14g033990, Csa03g014190, Csa19g005810, Csa11g082620, Csa16g034020, Csa15g031370,
Csa07g043120, Csa01g006220, Csa19g026930, Csa11g012890, Csa01g001650, Csa10g012740, Csa02g016090, Csa10g033320, Csa14g011580, Csa13g002140, Csa05g016120, Csa01g042060, Csa18g002370, Csa02g051860, Csa19g054720, Csa06g022530, Csa02g073870, Csa10g051760, Csa10g012760, Csa09g061300, Csa19g025710, Csa15g019760, Csa17g034620, Csa19g036810, Csa15g003520,
Csa16g045730, Csa11g064300, Csa05g002910, Csa07g053690, Csa15g011080, Csa09g093660, Csa01g008490, Csa07g023730, Csa20g006010, Csa11g024860, Csa07g053420, Csa12g030490, Csa04g050820, Csa20g002340, Csa15g010670, Csa20g019180, Csa07g058530, Csa16g039690, Csa14g013950, Csa14g012250, Csa18g023950, Csa20g009740, Csa11g024850, Csa11g088300, Csa19g048380,
Csa06g048250, Csa08g063100, Csa19g025720, Csa09g088250, Csa11g011020, Csa01g039670, Csa09g087660, Csa03g038630, Csa03g022490, Csa11g071150, Csa01g018250, Csa19g024490, Csa17g043260, Csa07g058520, Csa04g038980, Csa05g067160, Csa11g041530, Csa07g013090, Csa04g033470, Csa07g059510, Csa19g050710, Csa15g052680, Csa17g021860, Csa11g033110, Csa13g030320,
Csa10g001430, Csa13g009890, Csa01g010040, Csa04g057700, Csa19g014130, Csa07g026210, Csa01g003380, Csa03g036980, Csa11g100440, Csa06g037090, Csa05g095740, Csa02g055300, Csa05g092950, Csa01g010050, Csa20g002350, Csa14g024180, Csa07g004220, Csa18g025440, Csa20g046110, Csa07g051260, Csa04g019720, Csa10g034840, Csa20g025960, Csa10g012030, Csa03g018940,
Csa15g019770, Csa13g043140, Csa12g036750, Csa14g044390, Csa18g024030, Csa12g063040, Csa07g051540, TAF14, Csa12g017420, Csa11g013710, Csa14g025380, Csa01g034880, Csa10g007490, Csa12g025550, Csa01g023720, Csa15g014000, Csa15g024810, Csa01g039680, Csa10g010190, Csa19g023930, Csa14g016620, Csa18g021760, Csa20g005610, Csa01g043980, Csa05g014650,
Csa11g088900, Csa16g042840, Csa11g020500, Csa18g028840, Csa15g021530, Csa02g064840, Csa17g011070, Csa18g014000, Csa11g033890, Csa14g054450, Csa06g019780, Csa16g034540, Csa20g012120, Csa17g013010, Csa03g015020, Csa14g034850, Csa02g037670, Csa11g023320, Csa20g002550, Csa05g092940, Csa13g043120, Csa02g052180, Csa12g008940, Csa02g068360, Csa09g009780,
Csa19g015400, Csa11g062790, Csa17g098640, Csa01g018300, Csa17g024920, Csa11g007280, Csa15g076400, Csa16g035840, Csa13g001140, Csa13g017630, Csa14g008890, ALDH5F1, Csa18g026050, Csa11g070600, Csa12g034430, Csa07g038290, Csa17g028680, Csa09g013010, Csa03g013500, Csa03g012900, Csa03g012880, Csa12g004520, Csa04g053960, Csa18g010780, Csa05g062130,
Csa11g084790, Csa20g012130, Csa02g029640, Csa01g011260, Csa14g009060, Csa11g033900, Csa16g027720, Csa14g018280, Csa14g061860, Csa12g056720, Csa04g057320, Csa18g026060, Csa03g010900, Csa05g095750, Csa05g093450, Csa16g004210, Csa03g033490, Csa03g022700, Csa19g022360, Csa13g002130, Csa17g025980, Csa08g054030, Csa04g037300, Csa18g037910, Csa09g016070,
Csa16g042830, Csa15g071920, Csa14g027110, Csa09g041100, Csa15g076310, Csa18g020820, Csa04g037630, Csa13g002580, Csa18g021090, Csa17g004040, Csa10g019500, PSBO1, Csa12g053140, Csa03g030510, Csa04g050810, Csa19g028190, Csa10g020020, Csa16g034610, Csa12g056970, Csa05g016600, Csa13g047450, Csa03g033500, Csa01g019730, Csa11g007270, Csa07g040600,
Csa05g009720, Csa07g003340, Csa15g002910, Csa07g056460, Csa17g008850, Csa17g075390, Csa19g054710, Csa15g003630, Csa14g024440, Csa11g037200, Csa03g029550, Csa07g036570, Csa16g003620, Csa09g093210, Csa19g054830, Csa05g009680, Csa08g020160, Csa14g002900, Csa02g058200, Csa15g019690, Csa11g074050, Csa02g072980, Csa11g103800, Csa19g022460, Csa15g019510,
Csa02g045330, Csa18g032430, Csa20g001220, Csa14g010530, Csa10g004280, Csa13g010710, Csa11g013700, Csa17g094270, Csa02g059120, Csa05g017450, Csa02g074510, Csa20g066950, Csa07g050560, Csa13g019020, Csa19g035570, Csa11g062800, Csa15g015730, Csa10g030540, Csa02g057240, Csa03g061070, Csa17g018990, Csa02g045340, Csa08g056520, Csa15g076450, Csa20g081860,
Csa06g027470, Csa19g039080, Csa16g004120, Csa07g054050, Csa11g018950, Csa16g003410, Csa05g016610, Csa05g004350, Csa07g004130, Csa08g059650, Csa09g058860, Csa19g023940, Csa19g024480, Csa09g087650, Csa17g024640, Csa17g034950, Csa00669s080, Csa17g013700, Csa12g003100, Csa17g043270, Csa08g008340, Csa16g031150, Csa09g034450, Csa07g046270, Csa13g001460,
Csa20g028540, Csa01g012760, Csa03g023740, Csa07g054570, Csa02g057580, Csa19g011800, Csa11g084800, Csa06g039930, Csa13g019190, Csa12g047040, Csa14g005100, Csa06g039220, Csa15g020220, Csa01g020740, Csa06g019770, Csa08g044090, Csa19g054940, Csa11g082610, Csa19g025650, Csa05g087680, Csa11g089590, Csa03g018700, Csa15g024880, Csa14g008880, Csa11g018940,
Csa02g064900, Csa06g012620, Csa11g089540, Csa13g050120, Csa05g035390, Csa11g087800, Csa04g058120, Csa11g092960, Csa09g011410, Csa01g021190, Csa13g014530, Csa11g022460, Csa03g022950, Csa10g006210, Csa11g071860, Csa02g058190, Csa02g045350, Csa16g031360, Csa10g031690, Csa05g095090, Csa08g062390, Csa12g082060, Csa01g029600, Csa01g023400, Csa20g005920,
Csa06g039260, Csa07g008720, Csa17g079090, Csa08g035050, Csa12g026590, Csa20g055750, Csa16g016010, Csa16g039680, Csa20g081940, Csa03g013150, Csa08g005730, Csa09g085440, Csa11g007610, Csa11g086130, Csa16g009330, Csa15g023080, Csa15g030540, Csa16g038990, Csa15g076410, Csa03g046520, Csa14g032850, Csa02g067260, Csa13g036440, Csa10g020300, Csa17g010870,
Csa08g035070, Csa00668s020, Csa01g005140, Csa17g020480, Csa15g011060, Csa19g036390, Csa06g028680, Csa19g035560, Csa19g007710, Csa11g084890, Csa18g039180, Csa07g046640, Csa03g020030, Csa04g040220, Csa03g023950, Csa03g018950, Csa12g036760, Csa04g031120, Csa18g034720, Csa07g004010, Csa03g023960, Csa05g093610, Csa10g021850
